Organism: Zea mays Ms71
Source: MaizeGDB_E2P2_Ms71 E2P2 pathway table (computationally predicted pathway/genome database)

Reaction steps:
1. (3S)-2,3-epoxy-2,3-dihydrosqualene => cycloartenol (EC 5.4.99.8)
   enzyme: cycloartenol synthase, encoded by Zm00035ab214950, Zm00035ab239500, Zm00035ab349620, Zm00035ab429910

Genes (4): Zm00035ab214950, Zm00035ab239500, Zm00035ab349620, Zm00035ab429910

Pathway name: cycloartenol biosynthesis

Identifier: PWY-8028
Pathway class: Sterol Biosynthesis; Triterpenoid Biosynthesis
Linked pathways: cycloartenol -> ergosterol biosynthesis II; (3S)-2,3-epoxy-2,3-dihydrosqualene -> epoxysqualene biosynthesis
Evidence in the reference record: experimental
References: PMID 18154734

Summary (from the reference record of this pathway):
Oxidosqualene cyclases (OSCs) are among the most conserved sterol bosynthetic enzymes at the sequence level, and homologues have been detected in all species capable of sterol synthesis. There are two main types of sterols-producing OSCs based on the end product of the cyclization: EC 5.4.99.7, lanosterol synthase, which is found in animals, fungi, choanozoa, trypanosomatids, dinoflagellates, and some bacteria such as Methylococcus capsulatus; and EC 5.4.99.8, cycloartenol synthase, which is found in higher plants, red and green algae, amoebozoa, diatoms, euglenids, heterolobosea and some bacteria such as Stigmatella aurantiaca (see cycloartenol biosynthesis) [PMID 12519197, 24596261]. A rare third type is EC 5.4.99.47, parkeol synthase [PMID 21526825]. The reaction catalyzed by OSCs is remarkably complex [PMID 16754609]. The key steps in the cyclization include: 1. Positioning of squalene 2,3-epoxide in a prefolded configuration within the active site. 2. Protonation of the epoxide group by a catalytic acid. 3. Ring formation, during which cation intermediates are stabilized by cation–π interactions with aromatic residues of the active site, followed by migration of the cation out to C20. 4. Skeletal rearrangement via hydride- and methyl-shifts (largely spontaneous) as the proton migrates back to a region of high π-electron density around the B/C rings. 5. Deprotonation by basic residues to quench the final protosteryl cation; the position of the deprotonation determines the OSC product (lanosterol versus cycloartenol). It has been proposed that the ancestral sterol biosynthesis pathway produced cycloartenol as a final product, and that the evolution of the pathway beyond cycloartenol took place only as a result of the rising concentrations of oxygen in the atmosphere following the onset of photosynthesis [PMID 9383366].
